Organism: Cercocebus atys. Proteins placed by automatic annotation (unreviewed entries).

Member: purine-nucleoside phosphorylase (EC 2.4.2.1). Genes: ENSCATG00000032993.1 (A0A2K5LZC4)
  inosine + phosphate = alpha-D-ribose 1-phosphate + hypoxanthine [RHEA:27646]
  guanosine + phosphate = alpha-D-ribose 1-phosphate + guanine [RHEA:13233]
  2'-deoxyinosine + phosphate = 2-deoxy-alpha-D-ribose 1-phosphate + hypoxanthine [RHEA:27750]
  2'-deoxyguanosine + phosphate = 2-deoxy-alpha-D-ribose 1-phosphate + guanine [RHEA:27738]

Pathway: purine nucleoside salvage (purine metabolism) in Cercocebus atys.
